Mismatch repair - Mongoliitalea daihaiensis
KEGG pathway mda03430
Organism: Mongoliitalea daihaiensis (Prokaryotes > Bacteria > Bacteroidota > Mongoliitalea)
Projected from a reference pathway through KEGG orthologs, so not all of it need apply to this organism.
Class: Genetic Information Processing > Replication and repair

## Genes
- mutS (IPZ59_03445): DNA mismatch repair protein MutS [K03555]
- IPZ59_20155: Smr/MutS family protein [K07456]
- mutL (IPZ59_06745): DNA mismatch repair endonuclease MutL [K03572]
- IPZ59_02535: UvrD-helicase domain-containing protein [K03657; EC 5.6.2.4]
- xseA (IPZ59_11690): exodeoxyribonuclease VII large subunit [K03601; EC 3.1.11.6]
- xseB (IPZ59_11685): exodeoxyribonuclease VII small subunit [K03602; EC 3.1.11.6]
- recJ (IPZ59_05120): single-stranded-DNA-specific exonuclease RecJ [K07462; EC 3.1.-.-]
- IPZ59_03280: single-stranded DNA-binding protein [K03111]
- ssb (IPZ59_17595): single-stranded DNA-binding protein [K03111]
- dnaE (IPZ59_07575): DNA polymerase III subunit alpha [K02337; EC 2.7.7.7]
- IPZ59_07620: DNA polymerase III subunit alpha [K02337; EC 2.7.7.7]
- dnaN (IPZ59_02750): DNA polymerase III subunit beta [K02338; EC 2.7.7.7]
- IPZ59_14615: hypothetical protein [K02338; EC 2.7.7.7]
- IPZ59_01250: DNA polymerase III subunit gamma/tau [K02343; EC 2.7.7.7]
- holA (IPZ59_15950): DNA polymerase III subunit delta [K02340; EC 2.7.7.7]
- IPZ59_01060: hypothetical protein [K02341; EC 2.7.7.7]
- IPZ59_06300: 3'-5' exonuclease [K02342; EC 2.7.7.7]
- IPZ59_15630: GIY-YIG nuclease family protein [K02342; EC 2.7.7.7]
- IPZ59_16490: 3'-5' exonuclease [K02342; EC 2.7.7.7]
- ligA (IPZ59_11755): NAD-dependent DNA ligase LigA [K01972; EC 6.5.1.2]
